Organism: Chara braunii
Source: MapMan bin assignment (PLAZA 5.0)

Core components (2):
CBR_g51482 CBR_g19153

Associated factors (2):
CBR_g40795, CBR_g22237

MapMan bin: Chromatin organisation > post-translational histone modification > PRC1 bifunctional histone ubiquitination and methylation reader complex
Identifier: 12.3.6
Parent bin: Chromatin organisation > post-translational histone modification
Child terms with annotated genes: Chromatin organisation > post-translational histone modification > PRC1 bifunctional histone ubiquitination and methylation reader complex > core components (2); Chromatin organisation > post-translational histone modification > PRC1 bifunctional histone ubiquitination and methylation reader complex > associated factors (2)
